2797506.3 (emmamglass/ProbioticsAndWomensHealth): Glutathione metabolism
Organism: Enterobacter dykesii
13 reactions and 22 genes.
The model file names no subsystems; reactions are grouped by the subsystem or pathway that their identifiers have in BiGG, VMH, KEGG or MetaCyc, so a group may be only a fragment of its pathway.
The model names genes by KEGG entries, such as enx:NI40_003675. These are probably homologs, not this organism's own genes.

1. S-adenosylmethioninamine:cadaverine 3-aminopropyltransferase (rxn12049_c), EC 2.5.1.16
   Cadaverine + S-Adenosylmethioninamine ⇌ Aminopropylcadaverine + H+ + 5-Methylthioadenosine  (cytosol)
   Genes: enx:NI40_003675

2. Isocitrate Dehydrogenase (Nadp+) (rxn33806_c), EC 1.1.1.42
   NADP + Isocitrate → NADPH + CO2 + 2-Oxoglutarate  (cytosol)
   Genes: enx:NI40_008920 or seo:STM14_1485

3. (5-Glutamyl)-peptide:amino-acid 5-glutamyltransferase (rxn11997_c), EC 2.3.2.2
   R-S-Glutathione + H2O ⇌ R-S-Cysteinylglycine + L-Glutamate  (cytosol)
   Genes: eau:DI57_14295 or enx:NI40_001335 or bph:Bphy_4543

4. Glutathione Gamma-Glutamylaminopeptidase (rxn33431_c), EC 2.3.2.2, 3.4.19.13
   H2O + GSH ⇌ L-Glutamate + Cys-Gly  (cytosol)
   Genes: eau:DI57_14295 or enx:NI40_001335 or bph:Bphy_4543

5. Gamma-Glutamylcysteine Synthetase (rxn27893_c), EC 6.3.2.2
   ATP + L-Glutamate + L-Cysteine → ADP + Phosphate + H+ + gamma-Glutamylcysteine  (cytosol)
   Genes: eau:DI57_13055 or eau:DI57_01835

6. Glutathione Synthase (rxn27892_c), EC 6.3.2.3
   gamma-Glutamylcysteine + ATP + Glycine → ADP + Phosphate + GSH + H+  (cytosol)
   Genes: eau:DI57_00695

7. GLUTATHIONE PEROXIDASE 6 (rxn33349_c), EC 1.11.1.9
   H2O2 + 2 GSH → 2 H2O + Oxidized glutathione  (cytosol)
   Genes: enx:NI40_010500 or eau:DI57_09715

8. Glutathione Reductase (Nadph) (rxn32133_c), EC 1.6.4.2, 1.8.1.7
   NADPH + H+ + Oxidized glutathione ⇌ NADP + 2 GSH  (cytosol)
   Genes: eau:DI57_19730

9. Glutathione:L-Amino-Acid 5-Glutamyltransferase (rxn05952_c), EC 2.3.2.2
   GSH + L-Amino acid ⇌ (5-L-Glutamyl)-L-amino acid + Cys-Gly  (cytosol)
   Genes: eau:DI57_14295 or enx:NI40_001335 or bph:Bphy_4543

10. L-cysteinylglycine dipeptidase (rxn32991_c), EC 3.4.11.1, 3.4.11.2, 3.4.11.23
   Cys-Gly + H2O ⇌ L-Cysteine + Glycine  (cytosol)
   Genes: lni:CWR52_04615 or enx:NI40_016265 or echg:FY206_18270 or aba:Acid345_1504 or hsd:SD1D_1627 or eau:DI57_14225 or nco:AAW31_09975 or eau:DI57_20905

11. Cytosol Aminopeptidase (rxn31689_c), EC 3.4.11.1, 3.4.11.2, 3.4.11.23
   H2O + R-S-Cysteinylglycine ⇌ Glycine + R-S-Alanine  (cytosol)
   Genes: lni:CWR52_04615 or enx:NI40_016265 or echg:FY206_18270 or aba:Acid345_1504 or hsd:SD1D_1627 or eau:DI57_14225 or nco:AAW31_09975 or eau:DI57_20905

12. gamma-L-Glutamyl-L-cysteinyl-glycine:spermidine ligase (ADP-forming) (rxn01403_c), EC 6.3.1.8, 6.3.1.9
   ATP + GSH + Spermidine → Glutathionylspermidine + ADP + Phosphate + H+  (cytosol)
   Genes: ern:BFV67_18410 or saga:M5M_11030

13. gamma-L-Glutamyl-L-cysteinyl-glycine:spermidine amidase (rxn01404_c), EC 3.5.1.-, 3.5.1.78
   H2O + Glutathionylspermidine ⇌ GSH + Spermidine  (cytosol)
   Genes: ern:BFV67_18410 or saga:M5M_11030

Genes: lni:CWR52_04615, enx:NI40_016265, echg:FY206_18270, aba:Acid345_1504, hsd:SD1D_1627, eau:DI57_14225, nco:AAW31_09975, eau:DI57_20905, enx:NI40_010500, eau:DI57_09715, enx:NI40_003675, enx:NI40_008920, seo:STM14_1485, eau:DI57_00695, eau:DI57_14295, enx:NI40_001335, bph:Bphy_4543, ern:BFV67_18410, saga:M5M_11030, eau:DI57_19730, eau:DI57_13055, eau:DI57_01835